Purine nucleoside salvage in Aequorivita antarctica

Class: Purine metabolism. Proteins placed by automatic annotation (unreviewed entries).

Other members. Genes: ESU54_12700 (A0A5C6YXB3)
